Type VII secretion system in Aggregatimonas sangjinii F202Z8

Genome GCF_005943945.1 (Bacteroidota); 1 of 11 orthologous groups present.

- EccA, AAA family ATPase, includes type VII secretion system ATPase EccA (COG1223): FGM00_RS15960 (WP_138853865.1, 655 aa)
Not found in this genome: EccB (COG6049), EccC (COG6062), EccE (COG6050), EspE (COG6052), EspF (COG6053), EspG (COG6054), EspH (COG6055), EspJ (COG6056), EspK (COG6057), EssA (COG6051)
